Photosynthesis > photophosphorylation > photosystem II > photosynthetic acclimation > non-photochemical quenching (NPQ) > qH-type antenna quenching > NPQ-regulatory protein (SOQ1)
Trifolium pratense, MapMan bin assignment (PLAZA 5.0)

Identifier: 1.1.1.5.3.2.2
Parent bin: Photosynthesis > photophosphorylation > photosystem II > photosynthetic acclimation > non-photochemical quenching (NPQ) > qH-type antenna quenching

Genes assigned to this bin (2):
- TPR.G1667
- TPR.G33040
